L-lysine degradation via saccharopine pathway in Aliidiomarina haloalkalitolerans

Class: Amino-acid degradation. Proteins placed by automatic annotation (unreviewed entries).

Sub-pathway: glutaryl-CoA from L-lysine
Step 6 of 6: dihydrolipoyllysine-residue succinyltransferase (EC 2.3.1.61). Genes: CWE06_03455 (A0A432VZ26)
  N(6)-[(R)-dihydrolipoyl]-L-lysyl-[protein] + succinyl-CoA = N(6)-[(R)-S(8)-succinyldihydrolipoyl]-L-lysyl-[protein] + CoA [RHEA:15213]
